# Folate biosynthesis - Paraburkholderia bonniea
KEGG pathway pbon00790
Organism: Paraburkholderia bonniea (Prokaryotes > Bacteria > Betaproteobacteria > Paraburkholderia)
The steps and any description are KEGG's general ones. This genome's genes are matched to them by orthology.
Class: Metabolism > Metabolism of cofactors and vitamins

## Tetrahydrofolate biosynthesis, GTP => THF (module M00126, complete in this genome)
(1) GTP => Formamidopyrimidine nucleoside triphosphate. GTP + H2O <=> Formamidopyrimidine nucleoside triphosphate (R00428, EC 3.5.4.16). Catalysed by GTP cyclohydrolase IA: folE (QS306_14105); GTP cyclohydrolase IB: folE2 (QS306_09555).
(2) Formamidopyrimidine nucleoside triphosphate => 2,5-Diaminopyrimidine nucleoside triphosphate. Formamidopyrimidine nucleoside triphosphate + H2O <=> 2,5-Diaminopyrimidine nucleoside triphosphate + Formate (R05046, EC 3.5.4.16). Catalysed by GTP cyclohydrolase IA: folE; GTP cyclohydrolase IB: folE2.
(3) 2,5-Diaminopyrimidine nucleoside triphosphate <=> 2,5-Diamino-6-(5'-triphosphoryl-3',4'-trihydroxy-2'-oxopentyl)-amino-4-oxopyrimidine (R05048, EC 3.5.4.16). Catalysed by GTP cyclohydrolase IA: folE; GTP cyclohydrolase IB: folE2.
(4) 2,5-Diamino-6-(5'-triphosphoryl-3',4'-trihydroxy-2'-oxopentyl)-amino-4-oxopyrimidine => 7,8-Dihydroneopterin 3'-triphosphate. 7,8-Dihydroneopterin 3'-triphosphate + H2O <=> 2,5-Diamino-6-(5'-triphosphoryl-3',4'-trihydroxy-2'-oxopentyl)-amino-4-oxopyrimidine (R04639, EC 3.5.4.16). Catalysed by GTP cyclohydrolase IA: folE; GTP cyclohydrolase IB: folE2.
(5) 7,8-Dihydroneopterin 3'-triphosphate => Dihydroneopterin phosphate. 7,8-Dihydroneopterin 3'-triphosphate + H2O <=> Dihydroneopterin phosphate + Diphosphate (R04638, EC 3.6.1.67). Catalysed by dihydroneopterin triphosphate diphosphatase: nudB (QS306_03275).
(6) Dihydroneopterin phosphate => 7,8-Dihydroneopterin. Reaction R04621. No gene is listed for this step.
(7) 7,8-Dihydroneopterin => 6-(Hydroxymethyl)-7,8-dihydropterin. 7,8-Dihydroneopterin <=> Glycolaldehyde + 6-(Hydroxymethyl)-7,8-dihydropterin (R03504, EC 4.1.2.25). Catalysed by 7,8-dihydroneopterin aldolase/epimerase/oxygenase: QS306_02120.
(8) 6-(Hydroxymethyl)-7,8-dihydropterin => 6-Hydroxymethyl-7,8-dihydropterin diphosphate. ATP + 6-(Hydroxymethyl)-7,8-dihydropterin <=> AMP + 6-Hydroxymethyl-7,8-dihydropterin diphosphate (R03503, EC 2.7.6.3). Catalysed by 2-amino-4-hydroxy-6-hydroxymethyldihydropteridine diphosphokinase: folK (QS306_11730).
(9) From the product of step 7: 6-(Hydroxymethyl)-7,8-dihydropterin => Dihydropteroate. 6-(Hydroxymethyl)-7,8-dihydropterin + 4-Aminobenzoate <=> Dihydropteroate + H2O (R03066, EC 2.5.1.15). Catalysed by dihydropteroate synthase: folP (QS306_09965).
(10) From the product of step 8: 6-Hydroxymethyl-7,8-dihydropterin diphosphate => Dihydropteroate. 6-Hydroxymethyl-7,8-dihydropterin diphosphate + 4-Aminobenzoate <=> Diphosphate + Dihydropteroate (R03067, EC 2.5.1.15). Catalysed by dihydropteroate synthase: folP.
(11) Dihydropteroate => Dihydrofolate. ATP + Dihydropteroate + L-Glutamate <=> ADP + Orthophosphate + Dihydrofolate (R02237, EC 6.3.2.12, 6.3.2.17). Catalysed by dihydrofolate synthase / folylpolyglutamate synthase: folC (QS306_16785).
(12) Dihydrofolate <=> Tetrahydrofolate. Tetrahydrofolate + NAD+ <=> Dihydrofolate + NADH + H+ (R00936, EC 1.5.1.3). Catalysed by dihydrofolate reductase: QS306_05095. Alternatively: Tetrahydrofolate + NADP+ <=> Dihydrofolate + NADPH + H+ (R00939, EC 1.5.1.3). Catalysed by dihydrofolate reductase: QS306_05095.

## PreQ1 biosynthesis, GTP => 7-Aminomethyl-7-deazaguanine (module M00988, complete in this genome)
(1) GTP => Formamidopyrimidine nucleoside triphosphate. Reaction R00428 (folE, folE2), as in step 1 of module M00126.
(2) Formamidopyrimidine nucleoside triphosphate => 2,5-Diaminopyrimidine nucleoside triphosphate. Reaction R05046 (folE, folE2), as in step 2 of module M00126.
(3) 2,5-Diaminopyrimidine nucleoside triphosphate => 2,5-Diamino-6-(5'-triphosphoryl-3',4'-trihydroxy-2'-oxopentyl)-amino-4-oxopyrimidine. Reaction R05048 (folE, folE2), as in step 3 of module M00126.
(4) 2,5-Diamino-6-(5'-triphosphoryl-3',4'-trihydroxy-2'-oxopentyl)-amino-4-oxopyrimidine => 7,8-Dihydroneopterin 3'-triphosphate. Reaction R04639 (folE, folE2), as in step 4 of module M00126.
(5) 7,8-Dihydroneopterin 3'-triphosphate => 6-Carboxy-5,6,7,8-tetrahydropterin. 7,8-Dihydroneopterin 3'-triphosphate + H2O <=> 6-Carboxy-5,6,7,8-tetrahydropterin + Acetaldehyde + Triphosphate (R09959, EC 4.1.2.50). Catalysed by 6-pyruvoyltetrahydropterin/6-carboxytetrahydropterin synthase: queD (QS306_00145).
(6) 6-Carboxy-5,6,7,8-tetrahydropterin => 7-Carboxy-7-carbaguanine. 6-Carboxy-5,6,7,8-tetrahydropterin <=> 7-Carboxy-7-carbaguanine + Ammonia (R10002, EC 4.3.99.3). Catalysed by 7-carboxy-7-deazaguanine synthase: queE (QS306_00140).
(7) 7-Carboxy-7-carbaguanine => 7-Cyano-7-carbaguanine. 2 ATP + Ammonia + 7-Carboxy-7-carbaguanine <=> 2 AMP + 2 Diphosphate + 7-Cyano-7-carbaguanine (R09978, EC 6.3.4.20). Catalysed by 7-cyano-7-deazaguanine synthase: queC (QS306_00135).
(8) 7-Cyano-7-carbaguanine => 7-Aminomethyl-7-carbaguanine. 7-Aminomethyl-7-carbaguanine + 2 NADP+ <=> 7-Cyano-7-carbaguanine + 2 NADPH + 2 H+ (R07605, EC 1.7.1.13). Catalysed by 7-cyano-7-deazaguanine reductase: queF (QS306_03205), queF (QS306_04835).

## Molybdenum cofactor biosynthesis, GTP => molybdenum cofactor (module M00880, complete in this genome)
(1) GTP => (8S)-3',8-Cyclo-7,8-dihydroguanosine 5'-triphosphate. GTP + S-Adenosyl-L-methionine + Reduced acceptor <=> (8S)-3',8-Cyclo-7,8-dihydroguanosine 5'-triphosphate + 5'-Deoxyadenosine + L-Methionine + Acceptor (R09394, EC 4.1.99.22). Catalysed by GTP 3',8-cyclase: moaA (QS306_10305).
(2) (8S)-3',8-Cyclo-7,8-dihydroguanosine 5'-triphosphate => Precursor Z. (8S)-3',8-Cyclo-7,8-dihydroguanosine 5'-triphosphate + H2O <=> Precursor Z + Diphosphate (R11372, EC 4.6.1.17). Catalysed by cyclic pyranopterin monophosphate synthase: moaC (QS306_11555).
(3) Precursor Z => Molybdopterin. Precursor Z + 2 Thiocarboxy-[sulfur-carrier protein] <=> Molybdopterin + 2 Sulfur-carrier protein (R09395, EC 2.8.1.12). Catalysed by molybdopterin synthase catalytic subunit: moaE (QS306_07350).
(4) Molybdopterin => Adenylated molybdopterin. ATP + Molybdopterin <=> Diphosphate + Adenylated molybdopterin (R09726, EC 2.7.7.75). Catalysed by molybdopterin adenylyltransferase: mog (QS306_05070).
(5) Adenylated molybdopterin => Molybdoenzyme molybdenum cofactor. Adenylated molybdopterin + Molybdate <=> Molybdoenzyme molybdenum cofactor + AMP + H2O (R09735, EC 2.10.1.1). Catalysed by molybdopterin molybdotransferase: QS306_07340, QS306_10315.

## Further reactions
GTP => 2,5-Diamino-6-(5-phospho-D-ribosylamino)pyrimidin-4(3H)-one. GTP + 4 H2O <=> Formate + 2,5-Diamino-6-(5-phospho-D-ribosylamino)pyrimidin-4(3H)-one + 2 Orthophosphate (R00425, EC 3.5.4.25). Catalysed by GTP cyclohydrolase II: ribA (QS306_15425); 3,4-dihydroxy 2-butanone 4-phosphate synthase / GTP cyclohydrolase II: ribBA (QS306_04435).
7,8-Dihydroneopterin 3'-triphosphate => 6-Pyruvoyltetrahydropterin. 7,8-Dihydroneopterin 3'-triphosphate <=> 6-Pyruvoyltetrahydropterin + Triphosphate (R04286, EC 4.2.3.12). Catalysed by 6-pyruvoyltetrahydropterin/6-carboxytetrahydropterin synthase: queD.
7,8-Dihydroneopterin => 7,8-Dihydroxanthopterin. 7,8-Dihydroneopterin + Oxygen <=> 7,8-Dihydroxanthopterin + Formate + Glycolaldehyde (R11037, EC 1.13.11.81). Catalysed by 7,8-dihydroneopterin aldolase/epimerase/oxygenase: QS306_02120.
7,8-Dihydroneopterin <=> 7,8-Dihydromonapterin (R11073, EC 5.1.99.8). Catalysed by 7,8-dihydroneopterin aldolase/epimerase/oxygenase: QS306_02120.
Dihydrofolate <=> Folate. Dihydrofolate + NAD+ <=> Folate + NADH + H+ (R02235, EC 1.5.1.3). Catalysed by dihydrofolate reductase: QS306_05095.
Folate => Tetrahydrofolate. Tetrahydrofolate + 2 NAD+ <=> Folate + 2 NADH + 2 H+ (R00937, EC 1.5.1.3). Catalysed by dihydrofolate reductase: QS306_05095.
Tetrahydrofolate <=> THF-L-glutamate. ATP + Tetrahydrofolate + L-Glutamate <=> ADP + Orthophosphate + THF-L-glutamate (R00942, EC 6.3.2.17). Catalysed by dihydrofolate synthase / folylpolyglutamate synthase: folC.
Folate => Tetrahydrofolate. Tetrahydrofolate + 2 NADP+ <=> Folate + 2 NADPH + 2 H+ (R00940, EC 1.5.1.3). Catalysed by dihydrofolate reductase: QS306_05095.
Dihydrofolate <=> Folate. Dihydrofolate + NADP+ <=> Folate + NADPH + H+ (R02236, EC 1.5.1.3). Catalysed by dihydrofolate reductase: QS306_05095.
Tetrahydrobiopterin => 4a-Hydroxytetrahydrobiopterin. L-Phenylalanine + Tetrahydrobiopterin + Oxygen <=> L-Tyrosine + 4a-Hydroxytetrahydrobiopterin (R07211, EC 1.14.16.1). Catalysed by phenylalanine-4-hydroxylase: phhA (QS306_01185).
4a-Hydroxytetrahydrobiopterin => Dihydrobiopterin. 4a-Hydroxytetrahydrobiopterin <=> Dihydrobiopterin + H2O (R04734, EC 4.2.1.96). Catalysed by 4a-hydroxytetrahydrobiopterin dehydratase: QS306_01180.
7,8-Dihydrobiopterin => Tetrahydrobiopterin. Tetrahydrobiopterin + NADP+ <=> 7,8-Dihydrobiopterin + NADPH + H+ (R11765, EC 1.5.1.3). Catalysed by dihydrofolate reductase: QS306_05095.
Molybdoenzyme molybdenum cofactor => Guanylyl molybdenum cofactor. Molybdoenzyme molybdenum cofactor + GTP <=> Guanylyl molybdenum cofactor + Diphosphate (R11581, EC 2.7.7.77). Catalysed by molybdenum cofactor guanylyltransferase: mobA (QS306_10310).
Molybdoenzyme molybdenum cofactor => Cytidylyl molybdenum cofactor. Molybdoenzyme molybdenum cofactor + CTP <=> Cytidylyl molybdenum cofactor + Diphosphate (R11582, EC 2.7.7.76). Catalysed by molybdenum cofactor cytidylyltransferase: QS306_15255.
Chorismate => 4-Amino-4-deoxychorismate. Chorismate + L-Glutamine <=> 4-Amino-4-deoxychorismate + L-Glutamate (R01716, EC 2.6.1.85). Catalysed by para-aminobenzoate synthetase / 4-amino-4-deoxychorismate lyase: QS306_11745.
4-Amino-4-deoxychorismate => 4-Aminobenzoate. 4-Amino-4-deoxychorismate <=> 4-Aminobenzoate + Pyruvate (R05553, EC 4.1.3.38). Catalysed by para-aminobenzoate synthetase / 4-amino-4-deoxychorismate lyase: QS306_11745.
THF-polyglutamate <=> THF-polyglutamate. ATP + THF-polyglutamate(n) + L-Glutamate <=> ADP + Orthophosphate + THF-polyglutamate(n+1) (R04241, EC 6.3.2.17). Catalysed by dihydrofolate synthase / folylpolyglutamate synthase: folC.

## Modules complete in this genome
Tetrahydrofolate biosynthesis, GTP => THF (M00126)
Molybdenum cofactor biosynthesis, GTP => molybdenum cofactor (M00880)
PreQ1 biosynthesis, GTP => 7-Aminomethyl-7-deazaguanine (M00988)
